C5-Branched dibasic acid metabolism - Geobacillus thermoleovorans KCTC 3570
KEGG pathway gtk00660
Organism: Geobacillus thermoleovorans KCTC 3570 (Prokaryotes > Bacteria > Bacilli > Geobacillus)
Genes are placed on KEGG's reference pathway by orthology. The organism may not use every step.
Class: Metabolism > Carbohydrate metabolism

## Isoleucine biosynthesis, pyruvate => 2-oxobutanoate (module M00535, partly present)
1. Pyruvate => (R)-2-Methylmalate. Reaction R07399. No gene is listed for this step.
2. (R)-2-Methylmalate <=> 2-Methylmaleate. (R)-2-Methylmalate <=> 2-Methylmaleate + H2O (R03896, EC 4.2.1.35). Catalysed by 3-isopropylmalate/(R)-2-methylmalate dehydratase large subunit: GT3570_13015; 3-isopropylmalate/(R)-2-methylmalate dehydratase small subunit: GT3570_13010.
3. 2-Methylmaleate <=> D-erythro-3-Methylmalate. 2-Methylmaleate + H2O <=> D-erythro-3-Methylmalate (R03898, EC 4.2.1.35). Catalysed by 3-isopropylmalate/(R)-2-methylmalate dehydratase large subunit: GT3570_13015; 3-isopropylmalate/(R)-2-methylmalate dehydratase small subunit: GT3570_13010.
4. D-erythro-3-Methylmalate <=> 2-Oxobutanoate. 2-Oxobutanoate + CO2 + NADH + H+ <=> D-erythro-3-Methylmalate + NAD+ (R00994, EC 1.1.1.85). Catalysed by 3-isopropylmalate dehydrogenase: GT3570_13020.

## Further reactions
- Pyruvate => (S)-2-Acetolactate. (S)-2-Acetolactate + CO2 <=> 2 Pyruvate (R00226, EC 2.2.1.6). Catalysed by acetolactate synthase I/II/III large subunit: GT3570_01860, GT3570_09640, GT3570_13040; acetolactate synthase I/III small subunit: GT3570_13035.
- Itaconate <=> Itaconyl-CoA. ATP + Itaconate + CoA <=> ADP + Orthophosphate + Itaconyl-CoA (R02404, EC 6.2.1.5). Catalysed by succinyl-CoA synthetase alpha subunit: GT3570_05690; succinyl-CoA synthetase beta subunit: sucC (GT3570_05685).
